Chromatin organisation > post-translational histone modification > histone acetylation > NuA4 histone acetyltransferase complex > TINTIN module > methylation reader component MRG
Eucalyptus grandis, MapMan bin assignment (PLAZA 5.0)

Identifier: 12.3.1.1.3.2
Parent bin: Chromatin organisation > post-translational histone modification > histone acetylation > NuA4 histone acetyltransferase complex > TINTIN module

Genes assigned to this bin (2):
- LOC104418499 (protein MRG1)
- LOC104447748 (protein MRG1)
